Organism: Berryella intestinalis 68-1-3, genome GCF_000814825.1 (Actinomycetota); 32 of 33 orthologous groups of one pathway present.

- RplA, Ribosomal protein L1 (COG0081): JI75_RS06250 (WP_039689589.1, 237 aa)
- RplB, Ribosomal protein L2 (COG0090): JI75_RS02960 (WP_039688635.1, 276 aa)
- RplC, Ribosomal protein L3 (COG0087): JI75_RS02930 (WP_039688625.1, 206 aa)
- RplD, Ribosomal protein L4 (COG0088): JI75_RS02935 (WP_039688627.1, 207 aa)
- RplE, Ribosomal protein L5 (COG0094): JI75_RS03005 (WP_039688653.1, 181 aa)
- RplF, Ribosomal protein L6P/L9E (COG0097): JI75_RS03020 (WP_039688659.1, 180 aa)
- RplI, Ribosomal protein L9 (COG0359): JI75_RS00125 (WP_039687840.1, 177 aa)
- RplJ, Ribosomal protein L10 (COG0244): JI75_RS07880 (WP_039690056.1, 173 aa)
- RplK, Ribosomal protein L11 (COG0080): JI75_RS06255 (WP_039689591.1, 166 aa)
- RplL, Ribosomal protein L7/L12 (COG0222): JI75_RS07875 (WP_039690053.1, 123 aa)
- RplM, Ribosomal protein L13 (COG0102): JI75_RS00525 (WP_164471046.1, 146 aa)
- RplN, Ribosomal protein L14 (COG0093): JI75_RS02995 (WP_039688648.1, 122 aa)
- RplO, Ribosomal protein L15 (COG0200): JI75_RS03040 (WP_039688668.1, 149 aa)
- RplP, Ribosomal protein L16/L10AE (COG0197): JI75_RS02980 (WP_039688642.1, 140 aa)
- RplQ, Ribosomal protein L17 (COG0203): JI75_RS06875 (WP_039689774.1, 180 aa)
- RplR, Ribosomal protein L18 (COG0256): JI75_RS03025 (WP_039688661.1, 123 aa)
- RplS, Ribosomal protein L19 (COG0335): JI75_RS03335 (WP_039688751.1, 115 aa)
- RplT, Ribosomal protein L20 (COG0292): JI75_RS08430 (WP_039690142.1, 117 aa)
- RplU, Ribosomal protein L21 (COG0261): JI75_RS05890 (WP_039689501.1, 114 aa)
- RplV, Ribosomal protein L22 (COG0091): JI75_RS02970 (WP_039688639.1, 113 aa)
- RplW, Ribosomal protein L23 (COG0089): JI75_RS02940 (WP_039688629.1, 93 aa)
- RplX, Ribosomal protein L24 (COG0198): JI75_RS03000 (WP_039688650.1, 103 aa)
- RpmA, Ribosomal protein L27 (COG0211): JI75_RS05885 (WP_039689499.1, 86 aa)
- RpmB, Ribosomal protein L28 (COG0227): JI75_RS03150 (WP_039688702.1, 63 aa)
- RpmC, Ribosomal protein L29 (COG0255): JI75_RS02985 (WP_039688644.1, 66 aa)
- RpmD, Ribosomal protein L30/L7E (COG1841): JI75_RS03035 (WP_039688666.1, 63 aa)
- RpmE, Ribosomal protein L31 (COG0254): JI75_RS02210 (WP_039688401.1, 155 aa)
- RpmF, Ribosomal protein L32 (COG0333): JI75_RS03190 (WP_039688715.1, 59 aa)
- RpmG, Ribosomal protein L33 (COG0267): JI75_RS06275 (WP_039689597.1, 49 aa)
- RpmH, Ribosomal protein L34 (COG0230): JI75_RS09035 (WP_082019850.1, 44 aa)
- RpmI, Ribosomal protein L35 (COG0291): JI75_RS08435 (WP_039690143.1, 65 aa)
- RpmJ, Ribosomal protein L36 (COG0257): JI75_RS06900 (WP_039689784.1, 37 aa)
Not found in this genome: RplY (COG1825)

Pathway or system: Ribosome 50S subunit.
